A KEGG organism pathway
Organism: Aromatoleum petrolei (Prokaryotes > Bacteria > Betaproteobacteria > Aromatoleum)
Genes are placed on KEGG's reference pathway by orthology. The organism may not use every step.

Reactions:
  Naphthalene => cis-1,2-Dihydronaphthalene-1,2-diol. Naphthalene + Oxygen + NADH + H+ <=> cis-1,2-Dihydronaphthalene-1,2-diol + NAD+ (R02968, EC 1.14.12.12). Catalysed by naphthalene 1,2-dioxygenase ferredoxin component: ToN1_03800.
  Salicylate => 2,5-Dihydroxybenzoate. Salicylate + NADH + Oxygen + H+ <=> 2,5-Dihydroxybenzoate + NAD+ + H2O (R07709, EC 1.14.13.172). Catalysed by naphthalene 1,2-dioxygenase ferredoxin component: ToN1_03800.
  Salicylate => 2,5-Dihydroxybenzoate. Salicylate + NADPH + Oxygen + H+ <=> 2,5-Dihydroxybenzoate + NADP+ + H2O (R07710, EC 1.14.13.172). Catalysed by naphthalene 1,2-dioxygenase ferredoxin component: ToN1_03800.
  1-Methylnaphthalene => cis-1,2-Dihydroxy-1,2-dihydro-8-methylnaphthalene. 1-Methylnaphthalene + Oxygen + NADH + H+ <=> cis-1,2-Dihydroxy-1,2-dihydro-8-methylnaphthalene + NAD+ (R06909, EC 1.14.12.12). Catalysed by naphthalene 1,2-dioxygenase ferredoxin component: ToN1_03800.
  1-Hydroxymethylnaphthalene => 1-Naphthaldehyde. 1-Hydroxymethylnaphthalene + NAD+ <=> 1-Naphthaldehyde + NADH + H+ (R06917, EC 1.1.1.1). Catalysed by S-(hydroxymethyl)glutathione dehydrogenase / alcohol dehydrogenase: ToN1_40590.
  (2-Naphthyl)methanol => 2-Naphthaldehyde. (2-Naphthyl)methanol + NAD+ <=> 2-Naphthaldehyde + NADH + H+ (R06927, EC 1.1.1.1). Catalysed by S-(hydroxymethyl)glutathione dehydrogenase / alcohol dehydrogenase: ToN1_40590.
  (2-Naphthyl)methanol => cis-1,2-Dihydroxy-1,2-dihydro-7-hydroxymethylnaphthalene. (2-Naphthyl)methanol + Oxygen + NADH + H+ <=> cis-1,2-Dihydroxy-1,2-dihydro-7-hydroxymethylnaphthalene + NAD+ (R06930, EC 1.14.12.12). Catalysed by naphthalene 1,2-dioxygenase ferredoxin component: ToN1_03800.
  2-Methylnaphthalene => cis-1,2-Dihydroxy-1,2-dihydro-7-methylnaphthalene. 2-Methylnaphthalene + Oxygen + NADH + H+ <=> cis-1,2-Dihydroxy-1,2-dihydro-7-methylnaphthalene + NAD+ (R06937, EC 1.14.12.12). Catalysed by naphthalene 1,2-dioxygenase ferredoxin component: ToN1_03800.

The pathway described above: Naphthalene degradation - Aromatoleum petrolei
KEGG pathway apet00626
Class: Metabolism > Xenobiotics biodegradation and metabolism
